UDP-alpha-D-xylose biosynthesis in Symbiodinium necroappetens

Class: Nucleotide-sugar biosynthesis. Proteins placed by automatic annotation (unreviewed entries).

Sub-pathway: UDP-alpha-D-xylose from UDP-alpha-D-glucuronate
Step 1 of 1: UDP-glucuronate decarboxylase (EC 4.1.1.35). Genes: Uxs1 (SNEC2469_LOCUS21815, A0A812XMM3), UXS1 (SNEC2469_LOCUS29827, A0A813BAZ7), Uxs1 (SNEC2469_LOCUS32991, A0A813C123)
  UDP-alpha-D-glucuronate + H(+) = UDP-alpha-D-xylose + CO2 [RHEA:23916]
